Thiamine diphosphate biosynthesis in Rheinheimera tangshanensis

Class: Cofactor biosynthesis. Proteins placed by automatic annotation (unreviewed entries).

Sub-pathway: thiamine phosphate from 4-amino-2-methyl-5-diphosphomethylpyrimidine and 4-methyl-5-(2-phosphoethyl)-thiazole
Step 1 of 1: thiamine phosphate synthase (EC 2.5.1.3). Genes: thiE (FU839_03500, A0A5C8M5X9)
  2-(2-carboxy-4-methylthiazol-5-yl)ethyl phosphate + 4-amino-2-methyl-5-(diphosphooxymethyl)pyrimidine + 2 H(+) = thiamine phosphate + CO2 + diphosphate [RHEA:47848]
  4-methyl-5-(2-phosphooxyethyl)-thiazole + 4-amino-2-methyl-5-(diphosphooxymethyl)pyrimidine + H(+) = thiamine phosphate + diphosphate [RHEA:22328]
  2-[(2R,5Z)-2-carboxy-4-methylthiazol-5(2H)-ylidene]ethyl phosphate + 4-amino-2-methyl-5-(diphosphooxymethyl)pyrimidine + 2 H(+) = thiamine phosphate + CO2 + diphosphate [RHEA:47844]

Sub-pathway: thiamine diphosphate from thiamine phosphate
Step 1 of 1: thiamine-phosphate kinase (EC 2.7.4.16). Genes: thiL (FU839_07085, A0A5C8M170)
  thiamine phosphate + ATP = thiamine diphosphate + ADP [RHEA:15913]

Not placed at a step:
Member: tRNA uracil 4-sulfurtransferase (EC 2.8.1.4). Genes: thiI (FU839_07045, A0A5C8M2M2)
  [ThiI sulfur-carrier protein]-S-sulfanyl-L-cysteine + a uridine in tRNA + 2 reduced [2Fe-2S]-[ferredoxin] + ATP + H(+) = [ThiI sulfur-carrier protein]-L-cysteine + a 4-thiouridine in tRNA + 2 oxidized [2Fe-2S]-[ferredoxin] + AMP + diphosphate [RHEA:24176]
  [ThiS sulfur-carrier protein]-C-terminal Gly-Gly-AMP + S-sulfanyl-L-cysteinyl-[cysteine desulfurase] + AH2 = [ThiS sulfur-carrier protein]-C-terminal-Gly-aminoethanethioate + L-cysteinyl-[cysteine desulfurase] + A + AMP + 2 H(+) [RHEA:43340]
Member: phosphomethylpyrimidine synthase (EC 4.1.99.17). Genes: thiC (FU839_03480, A0A5C8M4F2)
  5-amino-1-(5-phospho-beta-D-ribosyl)imidazole + S-adenosyl-L-methionine = 4-amino-2-methyl-5-(phosphooxymethyl)pyrimidine + CO + 5'-deoxyadenosine + formate + L-methionine + 3 H(+) [RHEA:24840]
Member: thiazole synthase (EC 2.8.1.10). Genes: thiG (FU839_03495, A0A5C8M5Z1)
  [ThiS sulfur-carrier protein]-C-terminal-Gly-aminoethanethioate + 2-iminoacetate + 1-deoxy-D-xylulose 5-phosphate = [ThiS sulfur-carrier protein]-C-terminal Gly-Gly + 2-[(2R,5Z)-2-carboxy-4-methylthiazol-5(2H)-ylidene]ethyl phosphate + 2 H2O + H(+) [RHEA:26297]
